Sucrose metabolism in Weissella halotolerans DSM 20190

Class: Glycan biosynthesis. Proteins placed by automatic annotation (unreviewed entries).

Other members. Genes: IV68_GL000705 (A0A0R2FVK1)
